# Ether lipid metabolism - Myxococcus fulvus
KEGG pathway mfb00565
Organism: Myxococcus fulvus (Prokaryotes > Bacteria > Myxococcota > Myxococcus)
Projected from a reference pathway through KEGG orthologs, so not all of it need apply to this organism.
Class: Metabolism > Lipid metabolism

[Reactions]
O-1-Alk-1-enyl-2-acyl-sn-glycero-3-phosphoethanolamine => 2-Acyl-1-(1-alkenyl)-sn-glycero-3-phosphate. O-1-Alk-1-enyl-2-acyl-sn-glycero-3-phosphoethanolamine + H2O <=> 2-Acyl-1-(1-alkenyl)-sn-glycero-3-phosphate + Ethanolamine (R07385, EC 3.1.4.4). Catalysed by phospholipase D1/2: MFUL124B02_39030.
Acylglycerone phosphate => O-Alkylglycerone phosphate. Acylglycerone phosphate + Long-chain alcohol <=> O-Alkylglycerone phosphate + Long-chain acid anion (R04311, EC 2.5.1.26). Catalysed by alkyldihydroxyacetonephosphate synthase: MFUL124B02_10190.
